tRNA modification in Hydrogenimonas

Genome GCA_003945285.1 (Campylobacterota); 37 of 67 orthologous groups present.

- DusA, tRNA-dihydrouridine synthase (COG0042; EC 1.3.1.91): NNO_0677 (BBG65380.1, 323 aa)
- MiaA, tRNA A37 N6-isopentenylltransferase MiaA (COG0324; EC 2.5.1.75): NNO_1943 (BBG66646.1, 299 aa)
- MiaB, tRNA A37 methylthiotransferase MiaB (COG0621; EC 2.8.4.3): NNO_0269 (BBG64972.1, 433 aa), NNO_0275 (BBG64978.1, 436 aa), NNO_0970 (BBG65673.1, 415 aa)
- TsaB, tRNA A37 threonylcarbamoyladenosine modification protein TsaB (COG1214): NNO_1744 (BBG66447.1, 161 aa)
- TsaC, tRNA A37 threonylcarbamoyladenosine synthetase subunit TsaC/SUA5/YrdC (COG0009; EC 2.7.7.87): NNO_1549 (BBG66252.1, 145 aa)
- TsaD, tRNA A37 threonylcarbamoyltransferase TsaD (COG0533; EC 2.3.1.234): NNO_0113 (BBG64815.1, 329 aa)
- TsaE, tRNA A37 threonylcarbamoyladenosine biosynthesis protein TsaE (COG0802): NNO_0922 (BBG65625.1, 139 aa)
- TcdA, tRNA A37 threonylcarbamoyladenosine dehydratase (COG1179): NNO_0489 (BBG65192.1, 211 aa)
- TrmB, tRNA G46 N7-methylase TrmB (COG0220; EC 2.1.1.33): NNO_1372 (BBG66075.1, 393 aa)
- TrmD, tRNA G37 N-methylase TrmD (COG0336; EC 2.1.1.228): NNO_1873 (BBG66576.1, 237 aa)
- MnmA, tRNA U34 2-thiouridine synthase MnmA/TrmU, contains the PP-loop ATPase domain (COG0482; EC 2.8.1.13): NNO_0007 (BBG64708.1, 326 aa), NNO_1722 (BBG66425.1, 341 aa)
- MnmC, tRNA U34 5-methylaminomethyl-2-thiouridine-forming methyltransferase MnmC (COG4121; EC 2.1.1.61): NNO_0183 (BBG64885.1, 258 aa)
- MnmE, tRNA U34 5-carboxymethylaminomethyl modifying GTPase MnmE/TrmE (COG0486): NNO_0958 (BBG65661.1, 447 aa)
- MnmG, tRNA U34 5-carboxymethylaminomethyl modifying enzyme MnmG/GidA (COG0445): NNO_0196 (BBG64898.1, 632 aa)
- PcnB, tRNA nucleotidyltransferase/poly(A) polymerase (COG0617; EC 2.7.7.72): NNO_1276 (BBG65979.1, 385 aa)
- QueA, S-adenosylmethionine:tRNA-ribosyltransferase-isomerase (queuine synthetase) (COG0809; EC 2.4.99.17): NNO_0742 (BBG65445.1, 349 aa)
- QueC, 7-cyano-7-deazaguanine synthase (queuosine biosynthesis) (COG0603; EC 6.3.4.20): NNO_1339 (BBG66042.1, 223 aa)
- QueD, 6-pyruvoyl-tetrahydropterin synthase (COG0720; EC 4.1.2.50): NNO_0203 (BBG64905.1, 193 aa)
- QueE, 7-carboxy-7-deazaguanine synthase NrdG/QueE (COG0602; EC:4.3.99.3): NNO_0202 (BBG64904.1, 257 aa)
- QueFC, NADPH-dependent 7-cyano-7-deazaguanine reductase QueF, C-terminal domain (COG0780; EC 1.7.1.13): NNO_0005 (BBG64706.1, 129 aa)
- SelU, tRNA 2-selenouridine synthase SelU, contains rhodanese domain (COG2603; EC 2.5.1.-): NNO_1254 (BBG65957.1, 364 aa)
- SpoU, tRNA G18 (ribose-2'-O)-methylase SpoU (COG0566; EC 2.1.1.34): NNO_0226 (BBG64928.1, 227 aa)
- TadA, tRNA(Arg) A34 adenosine deaminase TadA (COG0590; EC 3.5.4.33): NNO_0817 (BBG65520.1, 147 aa)
- RluF, tRNA(Tyr)-35 pseudouridylate synthase RluF (COG1187): NNO_2125 (BBG66828.1, 261 aa)
- Tgt, Queuine/archaeosine tRNA-ribosyltransferase (COG0343; EC 2.4.2.29): NNO_0966 (BBG65669.1, 376 aa)
- TilS, tRNA(Ile)-lysidine synthase TilS/MesJ or tRNA-C32 2-thiocytidine synthase TtcA (COG0037; EC 6.3.4.19;EC 2.8.1.-): NNO_0274 (BBG64977.1, 330 aa), NNO_0666 (BBG65369.1, 254 aa)
- Trm4, tRNA-C34 or C48 C5-methylase Trm4/Trm9 (COG0144; EC:2.1.1.229;EC 2.1.1.-): NNO_1456 (BBG66159.1, 311 aa)
- TrmA, tRNA/tmRNA/rRNA uracil-C5-methylase, TrmA/RlmC/RlmD family (COG2265; EC 2.1.1.35;EC 2.1.1.189;EC 2.1.1.190): NNO_0792 (BBG65495.1, 370 aa)
- Dcm, tRNA-C38 C5-methylase DNMT2/TRDMT1 (COG0270; EC 2.1.1.204): NNO_1708 (BBG66411.1, 365 aa)
- CmoM, tRNA-U34 5-carboxymethoxyuridine methylase CmoM (COG2227; EC:2.1.1.-): NNO_1696 (BBG66399.1, 699 aa)
- TapT, tRNA-U47 aminocarboxypropyltransferase TapT (COG1187; EC:2.5.1.25): NNO_2125 (BBG66828.1, 261 aa)
- TrmL, tRNA(Leu) C34 or U34 (ribose-2'-O)-methylase TrmL, contains SPOUT domain (COG0219; EC 2.1.1.207): NNO_1177 (BBG65880.1, 155 aa)
- TrmN6, tRNA1(Val) A37 N6-methylase TrmN6 (COG4123; EC 2.1.1.223): NNO_1006 (BBG65709.1, 156 aa)
- TruA, tRNA-U38,U39,U40 pseudouridine synthase TruA (COG0101; EC 5.4.99.12): NNO_0781 (BBG65484.1, 246 aa)
- TruB, tRNA-U55 pseudouridine synthase TruB (COG0130; EC 5.4.99.25): NNO_1866 (BBG66569.1, 279 aa)
- TruD, tRNA(Glu) U13 pseudouridine synthase TruD (COG0585; EC 5.4.99.27): NNO_1110 (BBG65813.1, 362 aa)
- Tyw1, Wyosine [tRNA(Phe)-imidazoG37] synthetase (COG0731; EC 4.1.3.44): NNO_1669 (BBG66372.1, 317 aa)
Not found in this genome: MiaE (COG4445), Bud32 (COG3642), Pcc1 (COG2892), Trm11 (COG1041), QueG (COG1600), CCA1 (COG1746), Cgi121 (COG1617), Gcd14 (COG2519), Pus10 (COG1258), SEN2 (COG1676), Tan1 (COG1818), Thg1 (COG4021), TiaS (COG1571), TmcA (COG1444), TmcAL (COG1323), Trl1 (COG5324), Trm5 (COG2520), Trm7 (COG0293), TrmFO (COG1206), TrmJ (COG0565), CmoB (COG0500), TrmK (COG2384), TrmO (COG1720), TrmR (COG4122), TrmY (COG1901), Trm1 (COG1867), Trm10 (COG2419), Trm14 (COG0116), Tyw3 (COG1590),  (COG2117)
